Target: Cog8
Organism: Mus musculus (translated from human by orthology)
Evidence: text mining, prediction, high-throughput screens or automatic expansion of pathway diagrams; not curated as such by hand
Identifier: Q9JJA2
Protein name: Conserved oligomeric Golgi complex subunit 8

Text-mined or predicted regulation:
Transcription factors without a cited paper, each regulates transcription of Cog8: Ctcf, E2f4, Egr1, Hnf4a, Stat1, Tfap2c [PAZAR, DoRothEA confidence D]; Ets1 [JASPAR, PAZAR, DoRothEA confidence C]; Sp2 [ENCODE-proximal]